Glycine biosynthesis in Celeribacter indicus

Class: Amino-acid biosynthesis. Proteins placed by automatic annotation (unreviewed entries).

Sub-pathway: glycine from L-serine
Step 1 of 1: glycine hydroxymethyltransferase (EC 2.1.2.1). Genes: glyA (P73_0878, A0A0B5DPV7), glyA (P73_3953, A0A0B5DZ37), glyA (P73_4422, A0A0B5E9Y9)
  (6R)-5,10-methylene-5,6,7,8-tetrahydrofolate + glycine + H2O = (6S)-5,6,7,8-tetrahydrofolate + L-serine [RHEA:15481]
